# Cell wall organisation > cutin and suberin > cuticular lipid formation > alkane-forming pathway > CER1-CER3 alkane-forming complex > electron supply module > electron shuttle hemoprotein (Cyt-b5)

Organism: Oropetium thomaeum
Source: MapMan bin assignment (PLAZA 5.0)

Genes assigned to this bin (6):
Ot_Chr2_g10702, Ot_Chr5_g15275, Ot_Chr1_gn31092, Ot_Chr3_g10065, Ot_Chr1_g02905, Ot_Chr4_g07597

Identifier: 21.9.1.7.1.3.2
Parent bin: Cell wall organisation > cutin and suberin > cuticular lipid formation > alkane-forming pathway > CER1-CER3 alkane-forming complex > electron supply module
